Spdye4b
Organism: Mus musculus (translated from human by orthology)
Identifier: Q8CDE8

Regulation collected from pathway and interaction resources:
Binding partners, no direction known: Cdk5 [HINT, HuRI, IntAct; PMID 35016035, 32296183]; Cks1b [HINT, HuRI, IntAct; PMID 35016035, 32296183]